Teichoic acid biosynthesis in Paenibacillus zeisoli

Class: Cell wall biogenesis. Proteins placed by automatic annotation (unreviewed entries).

Member: N-acetylglucosaminyldiphosphoundecaprenol N-acetyl-beta-D-mannosaminyltransferase (EC 2.4.1.187). Genes: EJP77_06480 (A0A3S1B8J5)
  UDP-N-acetyl-alpha-D-mannosamine + N-acetyl-alpha-D-glucosaminyl-di-trans,octa-cis-undecaprenyl diphosphate = N-acetyl-beta-D-mannosaminyl-(1->4)-N-acetyl-alpha-D-glucosaminyl di-trans,octa-cis-undecaprenyl diphosphate + UDP + H(+) [RHEA:16053]
